Organism: Nitrococcus mobilis Nb-231. Proteins placed by automatic annotation (unreviewed entries).

Member: anhydro-N-acetylmuramic acid kinase (EC 2.7.1.170). Genes: anmK (NB231_08768, A4BVU3)
  1,6-anhydro-N-acetyl-beta-muramate + ATP + H2O = N-acetyl-D-muramate 6-phosphate + ADP + H(+) [RHEA:24952]

Pathway: 1,6-anhydro-N-acetylmuramate degradation (amino-sugar metabolism) in Nitrococcus mobilis Nb-231.
